GMP biosynthesis in Haloplanus aerogenes

Class: Purine metabolism. Proteins placed by automatic annotation (unreviewed entries).

Sub-pathway: GMP from XMP (L-Gln route)
Step 1 of 1: GMP synthase (glutamine-hydrolyzing) (EC 6.3.5.2). Genes: guaAA (DU502_03270, A0A3G8QSP9), guaA (DU502_16095, A0A3M0CQH9)
  XMP + L-glutamine + ATP + H2O = GMP + L-glutamate + AMP + diphosphate + 2 H(+) [RHEA:11680]
